# Lipid metabolism > glycerolipid metabolism > glycerolipid degradation > phospholipase activities > phospholipase D activities > phospholipase D (PLD-zeta)

Organism: Glycine max
Source: MapMan bin assignment (MapMan store resource 533)

Genes assigned to this bin (3):
- LOC100780514 (phospholipase D zeta 1)
- LOC100782187 (phospholipase D zeta 1)
- PLDZ (phospholipase D p1-like)

Identifier: 5.2.10.2.4.5
Parent bin: Lipid metabolism > glycerolipid metabolism > glycerolipid degradation > phospholipase activities > phospholipase D activities
